Propanoate metabolism in Mycobacterium gilvum Spyr1
Subsystem of EMBL GEMs Mycobacterium gilvum Spyr1, a genome-scale metabolic model of Mycobacterium gilvum Spyr1. It holds 3 reactions and 13 genes.
The model file names no subsystems; reactions are grouped by the subsystem or pathway that their identifiers have in BiGG, VMH, KEGG or MetaCyc, so a group may be only a fragment of its pathway.

1. Acetyl-CoA synthase (propionate), EC 6.2.1.17
   ATP + CoA + Propionate (n-C3:0) → AMP + Propanoyl-CoA + Diphosphate  (cytosol)
   Genes: WP_011895697.1 or WP_013470847.1 or WP_013470974.1 or WP_013471939.1 or WP_013472932.1

2. Propionyl-CoA carboxylase, EC 6.4.1.3
   ATP + Bicarbonate + Propanoyl-CoA → ADP + H+ + (S)-Methylmalonyl-CoA + Phosphate  (cytosol)
   Genes: WP_013472226.1 or (WP_011892773.1 and WP_011893432.1) or (WP_011892773.1 and WP_041788421.1) or (WP_011893655.1 and WP_013471315.1) or (WP_013472567.1 and WP_041788421.1)

3. (S)-Methylmalonate semialdehyde:NAD+ oxidoreductase (CoA-propanoylating), EC 1.2.1.27
   CoA + NAD+ + (S)-Methylmalonate semialdehyde → CO2 + NADH + Propanoyl-CoA  (cytosol)
   Genes: WP_013470458.1